Citrate cycle (TCA cycle) in Veillonella rogosae (metagenomic species pangenome msp_1219)
Subsystem of Gut microbiome atlas model msp_1219, a genome-scale metabolic model of Veillonella rogosae (metagenomic species pangenome msp_1219). It holds 7 reactions.
The model file names no subsystems; reactions are grouped by the subsystem or pathway that their identifiers have in BiGG, VMH, KEGG or MetaCyc, so a group may be only a fragment of its pathway.

1. Pyruvate:carbon-dioxide ligase (ADP-forming) (rxn00250), EC 6.4.1.1
   ATP + Pyruvate + H2CO3 <-> ADP + Phosphate + Oxaloacetate + H+  (cytosol)

2. Succinate:CoA ligase (ADP-forming) (rxn00285), EC 6.2.1.4, 6.2.1.5
   ATP + CoA + Succinate <-> ADP + Phosphate + Succinyl-CoA  (cytosol)

3. (S)-Malate hydro-lyase (rxn00799), EC 4.2.1.2
   L-Malate <-> H2O + Fumarate  (cytosol)

4. Succinate:ubiquinone oxidoreductase (rxn06109), EC 1.3.5.1
   Succinate + Q <-> Fumarate + QH2  (cytosol)

5. citrate hydro-lyase (rxn00974), EC 4.2.1.3, 4.2.1.4
   Citrate <-> H2O + cis-Aconitate  (cytosol)

6. isocitrate hydro-lyase (rxn01388), EC 4.2.1.3
   Isocitrate <-> H2O + cis-Aconitate  (cytosol)

7. 2-oxoglutarate:ferredoxin oxidoreductase (decarboxylating) (rxn14048), EC 1.2.7.3
   CoA + 2-Oxoglutarate + 2 Oxidizedferredoxin -> CO2 + 2 H+ + Succinyl-CoA + 2 Reducedferredoxin  (cytosol)